Receptor: Pag.B15G000991.2.v3.1
Organism: Populus alba x Populus glandulosa

Ligands in cell-cell communication lists:
- Pag.A13G000781.1.v3.1: listed by PlantPhoneDB; from orthologs
- Pag.A13G000781.2.v3.1: listed by PlantPhoneDB; from orthologs
- Pag.A19G001233.1.v3.1: listed by PlantPhoneDB; from orthologs
- Pag.A19G001380.1.v3.1: listed by PlantPhoneDB; from orthologs
- Pag.B13G001175.1.v3.1: listed by PlantPhoneDB; from orthologs
- Pag.B19G001370.1.v3.1: listed by PlantPhoneDB; from orthologs
- Pag.B19G001517.1.v3.1: listed by PlantPhoneDB; from orthologs